Tryptophan metabolism - Dechloromonas sp. HYN0024
KEGG pathway dey00380
Organism: Dechloromonas sp. HYN0024 (Prokaryotes > Bacteria > Betaproteobacteria > Dechloromonas)
Genes are placed on KEGG's reference pathway by orthology. The organism may not use every step.
Class: Metabolism > Amino acid metabolism

## Reactions
* 2-Aminomuconate semialdehyde => 2-Aminomuconate. 2-Aminomuconate semialdehyde + NAD+ + H2O <=> 2-Aminomuconate + H+ + NADH (R03889, EC 1.2.1.32). Catalysed by aminomuconate-semialdehyde/2-hydroxymuconate-6-semialdehyde dehydrogenase: HYN24_14135, HYN24_14225.
* 2-Oxoadipate => Glutaryl-CoA. 2-Oxoadipate + CoA + NAD+ <=> Glutaryl-CoA + CO2 + NADH + H+ (R01933, EC 1.2.1.-). Catalysed by dihydrolipoyl dehydrogenase: lpdA (HYN24_01945), lpdA (HYN24_09580); 2-oxoglutarate dehydrogenase E2 component (dihydrolipoamide succinyltransferase): HYN24_09585.
* Glutaryl-CoA => Crotonoyl-CoA. Glutaryl-CoA + Electron-transferring flavoprotein <=> Crotonoyl-CoA + Reduced electron-transferring flavoprotein + CO2 (R02488, EC 1.3.8.6). Catalysed by glutaryl-CoA dehydrogenase: HYN24_02290.
* Crotonoyl-CoA => (S)-3-Hydroxybutanoyl-CoA. (S)-3-Hydroxybutanoyl-CoA <=> Crotonoyl-CoA + H2O (R03026, EC 4.2.1.17). Catalysed by enoyl-CoA hydratase: HYN24_00885; 3-hydroxyacyl-CoA dehydrogenase / enoyl-CoA hydratase / 3-hydroxybutyryl-CoA epimerase: HYN24_05790.
* (S)-3-Hydroxybutanoyl-CoA => Acetoacetyl-CoA. (S)-3-Hydroxybutanoyl-CoA + NAD+ <=> Acetoacetyl-CoA + NADH + H+ (R01975, EC 1.1.1.35). Catalysed by 3-hydroxyacyl-CoA dehydrogenase / enoyl-CoA hydratase / 3-hydroxybutyryl-CoA epimerase: HYN24_05790.
* Acetoacetyl-CoA => Acetyl-CoA. 2 Acetyl-CoA <=> CoA + Acetoacetyl-CoA (R00238, EC 2.3.1.9). Catalysed by acetyl-CoA C-acetyltransferase: HYN24_00515, HYN24_03070, HYN24_04975, HYN24_05785.
